Amitriptyline Serotonin Antagonist Action Pathway (SMP0126617, PW128219)

Organism: Homo sapiens
Category: Metabolite Pathway / Drug Action

Description
Amitriptyline is a tricyclic antidepressant indicated in the treatment of depressive illness, either endogenous or psychotic, and to relieve depression associated anxiety. The non-FDA-approved indications are anxiety, post-traumatic stress disorder, insomnia, chronic pain (diabetic neuropathy, fibromyalgia), irritable bowel syndrome, interstitial cystitis (bladder pain syndrome), migraine prophylaxis, postherpetic neuralgia, and sialorrhea. The three-ring central structure, along with a side chain, is the basic structure of tricyclic antidepressants. The monoamine hypothesis in depression, one of the oldest hypotheses, postulates that deficiencies of serotonin (5-HT) and/or norepinephrine (NE) neurotransmission in the brain lead to depressive effects. Amitriptyline by blocking the reuptake of both serotonin and norepinephrine neurotransmitters. In serotonergic neurons, serotonin is synthesized from tryptophan and stored in synaptic vesicles. Once an action potential arrives at the nerve terminal, calcium channels open, causing the influx of calcium in the cytosol. Calcium then triggers the release of neurotransmitters stored in synaptic vesicles via exocytosis. The serotonin is released into the synapse and acts on 5HT2A and 5HT2C receptors which are responsible for mood improvements. The serotonin in the synapse is rapidly taken up by the serotonin reuptake transporter on the presynaptic neuron, and is recycled. Amitriptyline inhibits these reuptake transporters on serotonergic neurons, thereby increasing serotonin concentration in the synapse. This allows more stimulation of 5HT2A and 5HT2C receptors needed to improve depressive moods.

Proteins
Sodium-dependent serotonin transporter (SLC6A4, P31645); 5-hydroxytryptamine receptor 2A (HTR2A, P28223); 5-hydroxytryptamine receptor 2C (HTR2C, P28335); Voltage-dependent P/Q-type calcium channel subunit alpha-1A (CACNA1A, O00555); Voltage-dependent L-type calcium channel subunit beta-1 (CACNB1, Q02641); Voltage-dependent calcium channel subunit alpha-2/delta-2 (CACNA2D2, Q9NY47); Synaptic vesicular amine transporter (SLC18A2, Q05940); Tryptophan 5-hydroxylase 1 (TPH1, P17752); Aromatic-L-amino-acid decarboxylase (DDC, P20711)

Compounds and other labels in the diagram
4a-Hydroxytetrahydrobiopterin; 5-Hydroxy-L-tryptophan; Amitriptyline; Calcium; Carbon dioxide; L-Tryptophan; Oxygen; Pyridoxal 5'-phosphate; Serotonin; Tetrahydrobiopterin

Reactions among these elements
1. L-Tryptophan + Tetrahydrobiopterin + Oxygen => 5-Hydroxy-L-tryptophan + 4a-Hydroxytetrahydrobiopterin; catalyst: Tryptophan 5-hydroxylase 1 (TPH1)
2. 5-Hydroxy-L-tryptophan => Serotonin + Carbon dioxide; catalyst: Aromatic-L-amino-acid decarboxylase (DDC)

References
PMID 29126136, PMID 16140280, PMID 16032412, PMID 14744476, PMID 16079297, PMID 9537821, PMID 17689532, PMID 8736630, PMID 2377472, PMID 7986090, PMID 15489334, PMID 2590185, PMID 1612608, PMID 1540578